Organism: Lepidothrix coronata. Proteins placed by automatic annotation (unreviewed entries).

Sub-pathway: nicotinamide D-ribonucleotide from 5-phospho-alpha-D-ribose 1-diphosphate and nicotinamide
Step 1 of 1: nicotinamide phosphoribosyltransferase (EC 2.4.2.12). Genes: NAMPT (A0A6J0GY99)
  beta-nicotinamide D-ribonucleotide + diphosphate = 5-phospho-alpha-D-ribose 1-diphosphate + nicotinamide + H(+) [RHEA:16149]

Sub-pathway: quinolinate from L-kynurenine
Step 1 of 3: kynurenine 3-monooxygenase (EC 1.14.13.9). Genes: KMO (A0A6J0J3R9)
  L-kynurenine + NADPH + O2 + H(+) = 3-hydroxy-L-kynurenine + NADP(+) + H2O [RHEA:20545]
Step 2 of 3: kynureninase (EC 3.7.1.3). Genes: LOC108504778 (A0A6J0IGC3)
  L-kynurenine + H2O = anthranilate + L-alanine + H(+) [RHEA:16813]
  3-hydroxy-L-kynurenine + H2O = 3-hydroxyanthranilate + L-alanine + H(+) [RHEA:25143]
Step 2 of 3: kynureninase (EC 3.7.1.3). Genes: LOC108504778 (A0A6J0IGC6)
  3-hydroxy-L-kynurenine + H2O = 3-hydroxyanthranilate + L-alanine + H(+) [RHEA:25143]
  L-kynurenine + H2O = anthranilate + L-alanine + H(+) [RHEA:16813]
Step 3 of 3: 3-hydroxyanthranilate 3,4-dioxygenase (EC 1.13.11.6). Genes: HAAO (A0A6J0H0K3)
  3-hydroxyanthranilate + O2 = (2Z,4Z)-2-amino-3-carboxymuconate 6-semialdehyde [RHEA:17953]

Sub-pathway: nicotinate D-ribonucleotide from quinolinate
Step 1 of 1: nicotinate-nucleotide diphosphorylase (carboxylating) (EC 2.4.2.19). Genes: QPRT (A0A6J0J9T8)
  nicotinate beta-D-ribonucleotide + CO2 + diphosphate = quinolinate + 5-phospho-alpha-D-ribose 1-diphosphate + 2 H(+) [RHEA:12733]

Sub-pathway: deamido-NAD(+) from nicotinate D-ribonucleotide
Step 1 of 1: nicotinate-nucleotide adenylyltransferase (EC 2.7.7.18); nicotinamide-nucleotide adenylyltransferase (EC 2.7.7.1). Genes: LOC108502532 (A0A6J0I2X3), NMNAT1 (A0A6J0I3J4), NMNAT2 (A0A6J0J2P0)
  nicotinate beta-D-ribonucleotide + ATP + H(+) = deamido-NAD(+) + diphosphate [RHEA:22860]
  beta-nicotinamide D-ribonucleotide + ATP + H(+) = diphosphate + NAD(+) [RHEA:21360]

Sub-pathway: NAD(+) from deamido-NAD(+) (L-Gln route)
Step 1 of 1: NAD(+) synthase (glutamine-hydrolyzing) (EC 6.3.5.1). Genes: NADSYN1 (A0A6J0I6K1)
  deamido-NAD(+) + L-glutamine + ATP + H2O = L-glutamate + AMP + diphosphate + NAD(+) + H(+) [RHEA:24384]

Pathway: NAD(+) biosynthesis (cofactor biosynthesis) in Lepidothrix coronata.
